Predicted complex CBLL2-COL1A1-COL1A2
Organism: Homo sapiens
Complex Portal accession: CPX-13541

Components:
COL1A1 (Collagen alpha-1(I) chain, UniProt P02452)
COL1A2 (Collagen alpha-2(I) chain, UniProt P08123)
CBLL2 (E3 ubiquitin-protein ligase CBLL2, UniProt Q8N7E2)

hu.MAP: huMAP3_06460.1
Evidence: machine learning method evidence used in automatic assertion (ECO:0008004)